Pyridoxine 5'-phosphate biosynthesis in Aggregatimonas sangjinii

Class: Cofactor biosynthesis. Proteins placed by automatic annotation (unreviewed entries).

Sub-pathway: pyridoxine 5'-phosphate from D-erythrose 4-phosphate
Step 3 of 5: phosphoserine transaminase (EC 2.6.1.52). Genes: serC (FGM00_06580, A0A5B7SSF5)
  4-(phosphooxy)-L-threonine + 2-oxoglutarate = (R)-3-hydroxy-2-oxo-4-phosphooxybutanoate + L-glutamate [RHEA:16573]
  O-phospho-L-serine + 2-oxoglutarate = 3-phosphooxypyruvate + L-glutamate [RHEA:14329]
Step 5 of 5: pyridoxine 5'-phosphate synthase (EC 2.6.99.2). Genes: pdxJ (FGM00_13785, A0A5B7SW31)
  3-amino-2-oxopropyl phosphate + 1-deoxy-D-xylulose 5-phosphate = pyridoxine 5'-phosphate + phosphate + 2 H2O + H(+) [RHEA:15265]
